MapMan bin: Solute transport > carrier-mediated transport > choline transporter (CHER/CTL1)
Species: Secale cereale
Database: MapMan bin assignment (PLAZA 5.0)
Identifier: 24.2.25
Parent bin: Solute transport > carrier-mediated transport

Genes assigned to this bin (3):
- GWHGASIY039664
- GWHGASIY030646
- GWHGASIY011994
